Cytoskeleton organisation > microfilament network > actin polymerisation > SCAR/WAVE ARP2/3-activating complex > component PIROGI
Cenchrus purpureus, MapMan bin assignment (PLAZA 5.0)

Identifier: 20.2.2.2.1
Parent bin: Cytoskeleton organisation > microfilament network > actin polymerisation > SCAR/WAVE ARP2/3-activating complex

Genes assigned to this bin (3):
- GWHGAORA054376
- GWHGAORA026198
- GWHGAORA054417
